Organism: Mus musculus (translated from human by orthology)

Regulation collected from pathway and interaction resources:
1. Foxp3 (Forkhead box protein P3) regulates transcription of [this gene product] [HTRIdb; PMID 20554955]
2. Binding partners, no direction known: Rgs16 [HPRD, Lit-BM-17; PMID 10760272]; Rgs2 [HPRD, Lit-BM-17; PMID 10760272]

Target: Gde1
Identifier: Q9JL56
Protein name: Glycerophosphodiester phosphodiesterase 1